Pathway: Lipoic acid metabolism - Phocoena phocoena (harbor porpoise)
KEGG pathway pphc00785
Organism: Phocoena phocoena (harbor porpoise) (Eukaryotes > Animals > Mammals > Artiodactyla)
The steps and any description are KEGG's general ones. This genome's genes are matched to them by orthology.
Only part of this genome's gene assignments is listed here.
Class: Metabolism > Metabolism of cofactors and vitamins

Pyruvate oxidation, pyruvate => acetyl-CoA (module M00307, complete in this genome)
1) Pyruvate + Thiamin diphosphate => 2-(alpha-Hydroxyethyl)thiamine diphosphate. Pyruvate + Thiamin diphosphate <=> 2-(alpha-Hydroxyethyl)thiamine diphosphate + CO2 (R00014, EC 1.2.4.1). Catalysed by pyruvate dehydrogenase E1 component subunit alpha: PDHA2 (136123692), PDHA1 (136142379); pyruvate dehydrogenase E1 component subunit beta: PDHB (136128895).
2) 2-(alpha-Hydroxyethyl)thiamine diphosphate + Enzyme N6-(lipoyl)lysine <=> [Dihydrolipoyllysine-residue acetyltransferase] S-acetyldihydrolipoyllysine + Thiamin diphosphate (R03270, EC 1.2.4.1). Catalysed by pyruvate dehydrogenase E1 component subunit alpha: PDHA2, PDHA1; pyruvate dehydrogenase E1 component subunit beta: PDHB.
3) [Dihydrolipoyllysine-residue acetyltransferase] S-acetyldihydrolipoyllysine => Acetyl-CoA + Enzyme N6-(dihydrolipoyl)lysine. Acetyl-CoA + Enzyme N6-(dihydrolipoyl)lysine <=> CoA + [Dihydrolipoyllysine-residue acetyltransferase] S-acetyldihydrolipoyllysine (R02569, EC 2.3.1.12). Catalysed by pyruvate dehydrogenase E2 component (dihydrolipoyllysine-residue acetyltransferase): DLAT (136126288).
* Alternative to steps 1-3: Pyruvate => Acetyl-CoA. Pyruvate + CoA + NAD+ <=> Acetyl-CoA + CO2 + NADH + H+ (R00209, EC 1.2.1.104). Catalysed by pyruvate dehydrogenase E1 component subunit alpha: PDHA2, PDHA1; pyruvate dehydrogenase E1 component subunit beta: PDHB; dihydrolipoyl dehydrogenase: DLD (136128044); pyruvate dehydrogenase E2 component (dihydrolipoyllysine-residue acetyltransferase): DLAT.
4) Enzyme N6-(dihydrolipoyl)lysine <=> Enzyme N6-(lipoyl)lysine. Enzyme N6-(dihydrolipoyl)lysine + NAD+ <=> Enzyme N6-(lipoyl)lysine + NADH + H+ (R07618, EC 1.8.1.4). Catalysed by dihydrolipoyl dehydrogenase: DLD.

Glycine cleavage system (module M00621, complete in this genome)
1) Glycine + Lipoylprotein <=> [Protein]-S8-aminomethyldihydrolipoyllysine + CO2 (R03425, EC 1.4.4.2). Catalysed by glycine cleavage system P protein (glycine dehydrogenase): GLDC (136124310).
2) [Protein]-S8-aminomethyldihydrolipoyllysine + Tetrahydrofolate <=> Dihydrolipoylprotein + 5,10-Methylenetetrahydrofolate + Ammonia (R04125, EC 2.1.2.10). Catalysed by glycine cleavage system T protein (aminomethyltransferase): AMT (136128867).
3) Dihydrolipoylprotein <=> Lipoylprotein. Dihydrolipoylprotein + NAD+ <=> Lipoylprotein + NADH + H+ (R03815, EC 1.8.1.4). Catalysed by dihydrolipoyl dehydrogenase: DLD.
4) From the substrate of step 2: Glycine + Tetrahydrofolate => Ammonia + 5,10-Methylenetetrahydrofolate. Glycine + Tetrahydrofolate + NAD+ <=> 5,10-Methylenetetrahydrofolate + Ammonia + CO2 + NADH + H+ (R01221, EC 1.4.1.27). Catalysed by glycine cleavage system P protein (glycine dehydrogenase): GLDC; dihydrolipoyl dehydrogenase: DLD; glycine cleavage system T protein (aminomethyltransferase): AMT; glycine cleavage system H protein: 136125072.

Lipoic acid biosynthesis, animals and bacteria, octanoyl-ACP => dihydrolipoyl-H => dihydrolipoyl-E2 (module M00883, complete in this genome)
1) Octanoyl-[acp] => [Glycine cleavage system H]-N6-octanoyl-L-lysine. Octanoyl-[acp] + Glycine cleavage system H <=> [Glycine cleavage system H]-N6-octanoyl-L-lysine + Acyl-carrier protein (R12428, EC 2.3.1.181). Catalysed by lipoyl(octanoyl) transferase 2: LIPT2 (136127500).
2) [Glycine cleavage system H]-N6-octanoyl-L-lysine => Dihydrolipoylprotein. [Glycine cleavage system H]-N6-octanoyl-L-lysine + [Fe-S] cluster scaffold protein carrying a [4Fe-4S]2+ cluster + 2 S-Adenosyl-L-methionine + 2 Reduced [2Fe-2S] ferredoxin + 8 H+ <=> Dihydrolipoylprotein + [Fe-S] cluster scaffold protein + 2 Hydrogen sulfide + 4 Fe2+ + 2 L-Methionine + 2 5'-Deoxyadenosine + 2 Oxidized [2Fe-2S] ferredoxin (R12424, EC 2.8.1.8). Catalysed by lipoyl synthase: LIAS (136123348).
3) Dihydrolipoylprotein => Enzyme N6-(dihydrolipoyl)lysine. Dihydrolipoylprotein + Lipoyl-carrier protein E2 <=> Glycine cleavage system H + Enzyme N6-(dihydrolipoyl)lysine (R12432, EC 2.3.1.204). Catalysed by lipoyltransferase 1: LIPT1 (136134008).

Lipoic acid biosynthesis, plants and bacteria, octanoyl-ACP => dihydrolipoyl-E2/H (module M00881, partly present)
1) Octanoyl-[acp] => [Lipoyl-carrier protein E2]-N6-octanoyl-L-lysine. Octanoyl-[acp] + Lipoyl-carrier protein E2 <=> [Lipoyl-carrier protein E2]-N6-octanoyl-L-lysine + Acyl-carrier protein (R12427, EC 2.3.1.181). Catalysed by lipoyltransferase 1: LIPT1.
2) [Lipoyl-carrier protein E2]-N6-octanoyl-L-lysine => Enzyme N6-(dihydrolipoyl)lysine. [Lipoyl-carrier protein E2]-N6-octanoyl-L-lysine + [Fe-S] cluster scaffold protein carrying a [4Fe-4S]2+ cluster + 2 S-Adenosyl-L-methionine + 2 Reduced [2Fe-2S] ferredoxin + 8 H+ <=> Enzyme N6-(dihydrolipoyl)lysine + [Fe-S] cluster scaffold protein + 2 Hydrogen sulfide + 4 Fe2+ + 2 L-Methionine + 2 5'-Deoxyadenosine + 2 Oxidized [2Fe-2S] ferredoxin (R12423, EC 2.8.1.8). Catalysed by lipoyl synthase: LIAS.
3) From the substrate of step 1: Octanoyl-[acp] => [Glycine cleavage system H]-N6-octanoyl-L-lysine. Reaction R12428 (LIPT2), as in step 1 of module M00883.
4) [Glycine cleavage system H]-N6-octanoyl-L-lysine => Dihydrolipoylprotein. Reaction R12424 (LIAS), as in step 2 of module M00883.

Further reactions
* Links Enzyme N6-(dihydrolipoyl)lysine + 2-Methylpropanoyl-CoA and [Dihydrolipoyllysine-residue (2-methylpropanoyl)transferase] S-(2-methylpropanoyl)dihydrolipoyllysine. 2-Methylpropanoyl-CoA + Enzyme N6-(dihydrolipoyl)lysine <=> CoA + [Dihydrolipoyllysine-residue (2-methylpropanoyl)transferase] S-(2-methylpropanoyl)dihydrolipoyllysine (R02662, EC 2.3.1.168). Catalysed by 2-oxoisovalerate dehydrogenase E2 component (dihydrolipoyl transacylase): DBT (136129259).
* Links Enzyme N6-(dihydrolipoyl)lysine + (S)-2-Methylbutanoyl-CoA and [Dihydrolipoyllysine-residue (2-methylpropanoyl)transferase] S-(2-methylbutanoyl)dihydrolipoyllysine. (S)-2-Methylbutanoyl-CoA + Enzyme N6-(dihydrolipoyl)lysine <=> CoA + [Dihydrolipoyllysine-residue (2-methylpropanoyl)transferase] S-(2-methylbutanoyl)dihydrolipoyllysine (R03174, EC 2.3.1.168). Catalysed by 2-oxoisovalerate dehydrogenase E2 component (dihydrolipoyl transacylase): DBT.
* Links Enzyme N6-(dihydrolipoyl)lysine + 3-Methylbutanoyl-CoA and [Dihydrolipoyllysine-residue (2-methylpropanoyl)transferase] S-(3-methylbutanoyl)dihydrolipoyllysine. 3-Methylbutanoyl-CoA + Enzyme N6-(dihydrolipoyl)lysine <=> CoA + [Dihydrolipoyllysine-residue (2-methylpropanoyl)transferase] S-(3-methylbutanoyl)dihydrolipoyllysine (R04097, EC 2.3.1.168). Catalysed by 2-oxoisovalerate dehydrogenase E2 component (dihydrolipoyl transacylase): DBT.
* 2-Oxoglutarate + Thiamin diphosphate => 3-Carboxy-1-hydroxypropyl-ThPP. 2-Oxoglutarate + Thiamin diphosphate <=> 3-Carboxy-1-hydroxypropyl-ThPP + CO2 (R00621, EC 1.2.4.2). Catalysed by 2-oxoglutarate dehydrogenase E1 component: OGDH (136128147), OGDHL (136136561).
* 3-Carboxy-1-hydroxypropyl-ThPP + Enzyme N6-(lipoyl)lysine <=> [Dihydrolipoyllysine-residue succinyltransferase] S-succinyldihydrolipoyllysine + Thiamin diphosphate (R03316, EC 1.2.4.2). Catalysed by 2-oxoglutarate dehydrogenase E1 component: OGDH, OGDHL.
* Links Thiamin diphosphate + 3-Methyl-2-oxobutanoic acid and 2-Methyl-1-hydroxypropyl-ThPP. 3-Methyl-2-oxobutanoic acid + Thiamin diphosphate <=> 2-Methyl-1-hydroxypropyl-ThPP + CO2 (R07599, EC 1.2.4.4). Catalysed by 2-oxoisovalerate dehydrogenase E1 component subunit alpha: BCKDHA (136140405); 2-oxoisovalerate dehydrogenase E1 component subunit beta: BCKDHB (136131772).
* Links 2-Methyl-1-hydroxypropyl-ThPP + Enzyme N6-(lipoyl)lysine and Thiamin diphosphate + [Dihydrolipoyllysine-residue (2-methylpropanoyl)transferase] S-(2-methylpropanoyl)dihydrolipoyllysine. 2-Methyl-1-hydroxypropyl-ThPP + Enzyme N6-(lipoyl)lysine <=> [Dihydrolipoyllysine-residue (2-methylpropanoyl)transferase] S-(2-methylpropanoyl)dihydrolipoyllysine + Thiamin diphosphate (R07600, EC 1.2.4.4). Catalysed by 2-oxoisovalerate dehydrogenase E1 component subunit alpha: BCKDHA; 2-oxoisovalerate dehydrogenase E1 component subunit beta: BCKDHB.
* Links Thiamin diphosphate + 4-Methyl-2-oxopentanoate and 3-Methyl-1-hydroxybutyl-ThPP. 4-Methyl-2-oxopentanoate + Thiamin diphosphate <=> 3-Methyl-1-hydroxybutyl-ThPP + CO2 (R07601, EC 1.2.4.4). Catalysed by 2-oxoisovalerate dehydrogenase E1 component subunit alpha: BCKDHA; 2-oxoisovalerate dehydrogenase E1 component subunit beta: BCKDHB.
* Links 3-Methyl-1-hydroxybutyl-ThPP + Enzyme N6-(lipoyl)lysine and Thiamin diphosphate + [Dihydrolipoyllysine-residue (2-methylpropanoyl)transferase] S-(3-methylbutanoyl)dihydrolipoyllysine. 3-Methyl-1-hydroxybutyl-ThPP + Enzyme N6-(lipoyl)lysine <=> [Dihydrolipoyllysine-residue (2-methylpropanoyl)transferase] S-(3-methylbutanoyl)dihydrolipoyllysine + Thiamin diphosphate (R07602, EC 1.2.4.4). Catalysed by 2-oxoisovalerate dehydrogenase E1 component subunit alpha: BCKDHA; 2-oxoisovalerate dehydrogenase E1 component subunit beta: BCKDHB.
* Links Thiamin diphosphate + (S)-3-Methyl-2-oxopentanoic acid and 2-Methyl-1-hydroxybutyl-ThPP. (S)-3-Methyl-2-oxopentanoic acid + Thiamin diphosphate <=> 2-Methyl-1-hydroxybutyl-ThPP + CO2 (R07603, EC 1.2.4.4). Catalysed by 2-oxoisovalerate dehydrogenase E1 component subunit alpha: BCKDHA; 2-oxoisovalerate dehydrogenase E1 component subunit beta: BCKDHB.
* Links 2-Methyl-1-hydroxybutyl-ThPP + Enzyme N6-(lipoyl)lysine and Thiamin diphosphate + [Dihydrolipoyllysine-residue (2-methylpropanoyl)transferase] S-(2-methylbutanoyl)dihydrolipoyllysine. 2-Methyl-1-hydroxybutyl-ThPP + Enzyme N6-(lipoyl)lysine <=> [Dihydrolipoyllysine-residue (2-methylpropanoyl)transferase] S-(2-methylbutanoyl)dihydrolipoyllysine + Thiamin diphosphate (R07604, EC 1.2.4.4). Catalysed by 2-oxoisovalerate dehydrogenase E1 component subunit alpha: BCKDHA; 2-oxoisovalerate dehydrogenase E1 component subunit beta: BCKDHB.
* Thiamin diphosphate + 2-Oxoadipate => 4-Carboxy-1-hydroxybutyryl-ThPP. 2-Oxoadipate + Thiamin diphosphate <=> 4-Carboxy-1-hydroxybutyryl-ThPP + CO2 (R13166, EC 1.2.4.-). Catalysed by 2-oxoadipate dehydrogenase E1 component: DHTKD1 (136118765).
* 4-Carboxy-1-hydroxybutyryl-ThPP + Enzyme N6-(lipoyl)lysine <=> [Dihydrolipoyllysine-residue succinyltransferase] S-glutaryldihydrolipoyllysine + Thiamin diphosphate (R13167, EC 1.2.4.-). Catalysed by 2-oxoadipate dehydrogenase E1 component: DHTKD1.
* [Dihydrolipoyllysine-residue succinyltransferase] S-glutaryldihydrolipoyllysine => Enzyme N6-(dihydrolipoyl)lysine + Glutaryl-CoA. Glutaryl-CoA + Enzyme N6-(dihydrolipoyl)lysine <=> CoA + [Dihydrolipoyllysine-residue succinyltransferase] S-glutaryldihydrolipoyllysine (R02571, EC 2.3.1.61). Catalysed by 2-oxoglutarate dehydrogenase E2 component (dihydrolipoamide succinyltransferase): DLST (136142997).
* [Dihydrolipoyllysine-residue succinyltransferase] S-succinyldihydrolipoyllysine => Succinyl-CoA + Enzyme N6-(dihydrolipoyl)lysine. Succinyl-CoA + Enzyme N6-(dihydrolipoyl)lysine <=> CoA + [Dihydrolipoyllysine-residue succinyltransferase] S-succinyldihydrolipoyllysine (R02570, EC 2.3.1.61). Catalysed by 2-oxoglutarate dehydrogenase E2 component (dihydrolipoamide succinyltransferase): DLST.
* Lipoyl-AMP => Enzyme N6-(lipoyl)lysine. Lipoyl-AMP + Lipoyl-carrier protein E2 <=> Enzyme N6-(lipoyl)lysine + AMP (R12450). Catalysed by lipoyltransferase 1: LIPT1.

Modules complete in this genome
* Glycine cleavage system (M00621)
* Pyruvate oxidation, pyruvate => acetyl-CoA (M00307)
* Lipoic acid biosynthesis, eukaryotes, octanoyl-ACP => dihydrolipoyl-H (M00882)
* Lipoic acid biosynthesis, animals and bacteria, octanoyl-ACP => dihydrolipoyl-H => dihydrolipoyl-E2 (M00883)
